Organism: Solanum tuberosum
Source: MapMan bin assignment (Mercator4 v7, UniTato)

Genes assigned to this bin (2):
- Soltu.DM.10G017530
- Soltu.DM.11G009710

MapMan bin: 21 > 3 > 2 > 2 > 7 > 6
Identifier: 21.3.2.2.7.6
Parent bin: 21 > 3 > 2 > 2 > 7
